Target: Crb3
Organism: Mus musculus (translated from human by orthology)
Evidence: text mining, prediction, high-throughput screens or automatic expansion of pathway diagrams; not curated as such by hand
Identifier: Q8QZT4
Protein name: Protein crumbs homolog 3

Text-mined or predicted regulation:
- Transcription factors without a cited paper, each regulates transcription of Crb3: Egr1 [PAZAR, DoRothEA confidence D]; Fos [IntAct, DoRothEA confidence D]